Lipid A biosynthesis in Kineococcus radiotolerans SRS30216 ATCC BAA-149

Genome GCF_000017305.1 (Actinomycetota); 2 of 9 orthologous groups present.

- LpxD, UDP-3-O-[3-hydroxymyristoyl] glucosamine N-acyltransferase (COG1044; EC 2.3.1.191): KRAD_RS23265 (WP_012001937.1, 602 aa)
  a UDP-3-O-[(3R)-3-hydroxyacyl]-alpha-D-glucosamine + a (3R)-hydroxyacyl-[ACP] = a UDP-2-N,3-O-bis[(3R)-3-hydroxyacyl]-alpha-D-glucosamine + holo-[ACP] + H(+)
- LpxP, Palmitoleoyl-ACP: Kdo2-lipid-IV acyltransferase (COG1560; EC 2.3.1.242): KRAD_RS18720 (WP_012087222.1, 311 aa)
  (9Z)-hexadecenoyl-[ACP] + alpha-Kdo-(2->4)-alpha-Kdo-(2->6)-lipid IVA (E. coli) = (9Z)-hexadecenoyl-(Kdo)2-lipid IVA (E. coli) + holo-[ACP]
Not found in this genome: LpxA (COG1043), LpxC (COG0774), LpxB (COG0763), LpxK (COG1663), KdsA (COG2877), KdsB (COG1212), KdtA (COG1519)
